USH1C
Organism: Homo sapiens
Evidence: text mining, prediction, high-throughput screens or automatic expansion of pathway diagrams; not curated as such by hand
Identifier: Q9Y6N9
Protein name: Harmonin

Text-mined or predicted regulation:
Transcription factors without a cited paper, each regulates transcription of USH1C: CTCF, EGR1, FOXA1, SOX2, TFAP2C [PAZAR, DoRothEA confidence D]; HNF4A [ARACNe-GTEx, PAZAR, DoRothEA confidence D]